Exchange and demand reactions in Algoriphagus resistens NH1
Subsystem of EMBL GEMs Algoriphagus resistens NH1, a genome-scale metabolic model of Algoriphagus resistens NH1. It holds 147 reactions.

Boundary reactions, extracellular space, both ways: D-Glucose; H2O; 1,4-alpha-D-glucan; H+; 2-Phosphoglycolate; L-Leucine; 3 Hydroxyphenylacetic acid; 3-Methylbutanoic acid; 3-Oxoadipate; L-alanine-D-glutamate-meso-2,6-diaminoheptanedioate; L-Alanine; Chloride; 5-Dehydro-D-gluconate; L-Arabinose; Acetaldehyde; Acetate; Choline; Phosphate; O-Acetyl-L-serine; R Acetoin; Ammonium; L-Malate; D-Alanyl-D-alanine; L-Cysteine; D-Alanine; Glycine; L-Arginine; Cys-Gly; Maltose; Amylose (n=300 repeat units, alpha-1,4-glc); D Arabinose; Fe3+; L-Lysine; Ornithine; L-Aspartate; Arsenite; Arsenate; Potassium; L-Proline; Cellobiose; Methanol; Butyrate (n-C4:0); Benzoate; Calcium; Choline sulfate; Citrate; Magnesium; Mn2+; Co2+; Zinc; Succinate; Formate; Oxalate; CO2; Cu2+; Cu+; O2; L-Glutamate; Cytidine; Diacetyl; Decanoate (n-C10:0); Deoxycytidine; Deoxyribose; D-Serine; D-Galacturonate; Ethanolamine; Ethanol; H2; Fe2+; Enterochelin; Fe-enterobactin; L-Fucose; Fumarate; Sn-Glycero-3-phosphoethanolamine; D-Galactose; L-Galactonate; D-Galactarate; Galactitol; Reduced glutathione; D-Gluconate; D-Glucuronate; Beta-1,3/1,4-glucan (Barley, n=6, Glc beta1->3,4 Glc); Beta-1,3/1,4-glucan (Barley, n=4, Glc beta1->3,4 Glc); D-Glyceraldehyde; Glycine betaine; Glycogen (n=1500 repeat units) (glc alpha 1,4/6 glc); Glycerol; Guanosine; Oxidized glutathione; Hydrogen peroxide; Guanine; Hydrogen sulfide; Hexanesulfonate; 4-Hydroxyphenylacetate; Hypoxanthine; Taurine; Isobutyrate; Indole 3 acetaldehyde; L-Idonate; L-Isoleucine; Myo-Inositol; KDO(2)-lipid IV(A); Lactose; L-alanine-D-glutamate; L-alanine-L-glutamate; L-Lactate; Laminaribiose; Laminarin (n=30 repeat units, beta -1,3 glc); Maltoheptaose; Melibiose; Molybdate; Undecaprenyl diphosphate; Nitrite; Nitrate; Uridine; Undecaprenyl diphosphate galactose-rhamnose-mannose-abequose-acetyl; Octanoate (n-C8:0); Phenylacetic acid; Phthiocerol dimycocerosate A (Mtb); Propionate (n-C3:0); Putrescine; Pyruvate; Sulfate; Raffinose; Ribitol; Spermidine; Urea; Salmochelin-S4-Fe-III; Salmochelin-S4; D-Sorbitol; Sulfite; Sulfur; Thiamin; Thymidine; Toluene; Thiosulfate; Undecaprenyl phosphate; Xylan (12 backbone units, 3 glcur side chain); Xylan (4 backbone units, 1 glcur side chain); Xylan (8 backbone units, 2 glcur side chain); D-Xylose; L-Xylulose.

Boundary reactions, cytosol, leaves the system: P-Cresol; 5'-deoxyribose; Bis-molybdopterin guanine dinucleotide; Heme O; Siroheme.